Isopentenyl diphosphate biosynthesis via mevalonate pathway in Methanolacinia petrolearia DSM 11571

Class: Isoprenoid biosynthesis. Proteins placed by automatic annotation (unreviewed entries).

Sub-pathway: isopentenyl diphosphate from (R)-mevalonate
Step 1 of 3: mevalonate kinase (EC 2.7.1.36). Genes: mvk (Mpet_0759, E1RIU5)
  (R)-mevalonate + ATP = (R)-5-phosphomevalonate + ADP + H(+) [RHEA:17065]
